Ribosome 30S subunit in Candidatus Beckwithbacteria bacterium GW2011 GWC1 49 16

Genome GCA_001029675.1 (Other_Bacteria); 20 of 21 orthologous groups present.

- RpsA, Ribosomal protein S1 (COG0539): UY43_C0001G0202 (AKM78950.1, 381 aa)
- RpsB, Ribosomal protein S2 (COG0052): UY43_C0001G0352 (AKM79092.1, 245 aa)
- RpsC, Ribosomal protein S3 (COG0092): UY43_C0001G1013 (AKM79727.1, 218 aa)
- RpsD, Ribosomal protein S4 or related protein (COG0522): UY43_C0001G0993 (AKM79707.1, 202 aa)
- RpsE, Ribosomal protein S5 (COG0098): UY43_C0001G1002 (AKM79716.1, 155 aa)
- RpsF, Ribosomal protein S6 (COG0360): UY43_C0001G0382 (AKM79122.1, 92 aa)
- RpsG, Ribosomal protein S7 (COG0049): UY43_C0001G1029 (AKM79743.1, 159 aa)
- RpsH, Ribosomal protein S8 (COG0096): UY43_C0001G1005 (AKM79719.1, 131 aa)
- RpsI, Ribosomal protein S9 (COG0103): UY43_C0001G0989 (AKM79703.1, 137 aa)
- RpsJ, Ribosomal protein S10 (COG0051): UY43_C0001G1020 (AKM79734.1, 102 aa)
- RpsK, Ribosomal protein S11 (COG0100): UY43_C0001G0994 (AKM79708.1, 119 aa)
- RpsL, Ribosomal protein S12 (COG0048): UY43_C0001G1030 (AKM79744.1, 174 aa)
- RpsM, Ribosomal protein S13 (COG0099): UY43_C0001G0995 (AKM79709.1, 132 aa)
- RpsN, Ribosomal protein S14 (COG0199): UY43_C0001G1006 (AKM79720.1, 61 aa)
- RpsO, Ribosomal protein S15P/S13E (COG0184): UY43_C0001G1045 (AKM79759.1, 89 aa)
- RpsP, Ribosomal protein S16 (COG0228): UY43_C0001G0434 (AKM79173.1, 80 aa)
- RpsQ, Ribosomal protein S17 (COG0186): UY43_C0001G1010 (AKM79724.1, 75 aa)
- RpsR, Ribosomal protein S18 (COG0238): UY43_C0001G0384 (AKM79124.1, 68 aa)
- RpsS, Ribosomal protein S19 (COG0185): UY43_C0001G1015 (AKM79729.1, 94 aa)
- RpsT, Ribosomal protein S20 (COG0268): UY43_C0001G1062 (AKM79776.1, 91 aa)
Not found in this genome: RpsU (COG0828)
